# Pantothenate and CoA biosynthesis - Mesobacillus subterraneus
KEGG pathway msut00770
Organism: Mesobacillus subterraneus (Prokaryotes > Bacteria > Bacilli > Mesobacillus)
The steps and any description are KEGG's general ones. This genome's genes are matched to them by orthology.
Class: Metabolism > Metabolism of cofactors and vitamins

## Pantothenate biosynthesis, valine/L-aspartate => pantothenate (module M00119, complete in this genome)
1. L-Valine <=> 3-Methyl-2-oxobutanoic acid. L-Valine + 2-Oxoglutarate <=> 3-Methyl-2-oxobutanoic acid + L-Glutamate (R01214, EC 2.6.1.42). Catalysed by branched-chain amino acid aminotransferase: ilvE (LC048_04195).
2. 3-Methyl-2-oxobutanoic acid => 2-Dehydropantoate. 5,10-Methylenetetrahydrofolate + 3-Methyl-2-oxobutanoic acid + H2O <=> Tetrahydrofolate + 2-Dehydropantoate (R01226, EC 2.1.2.11). Catalysed by 3-methyl-2-oxobutanoate hydroxymethyltransferase: panB (LC048_06625).
3. 2-Dehydropantoate <=> (R)-Pantoate. (R)-Pantoate + NADP+ <=> 2-Dehydropantoate + NADPH + H+ (R02472, EC 1.1.1.169). Catalysed by 2-dehydropantoate 2-reductase: LC048_13440.
4. New starting compound: L-Aspartate => beta-Alanine. L-Aspartate <=> beta-Alanine + CO2 (R00489, EC 4.1.1.11). Catalysed by aspartate 1-decarboxylase: panD (LC048_06635).
5. (R)-Pantoate + beta-Alanine => Pantothenate. ATP + (R)-Pantoate + beta-Alanine <=> AMP + Diphosphate + Pantothenate (R02473, EC 6.3.2.1). Catalysed by pantoate--beta-alanine ligase: panC (LC048_06630).

## Coenzyme A biosynthesis, pantothenate => CoA (module M00120, complete in this genome)
1. Pantothenate => D-4'-Phosphopantothenate. ATP + Pantothenate <=> ADP + D-4'-Phosphopantothenate (R03018, EC 2.7.1.33). Catalysed by type III pantothenate kinase: LC048_22605; type II pantothenate kinase: coaW (LC048_09780).
2. D-4'-Phosphopantothenate => (R)-4'-Phosphopantothenoyl-L-cysteine. CTP + D-4'-Phosphopantothenate + L-Cysteine <=> CMP + Diphosphate + (R)-4'-Phosphopantothenoyl-L-cysteine (R04231, EC 6.3.2.5). Catalysed by phosphopantothenoylcysteine decarboxylase / phosphopantothenate---cysteine ligase: coaBC (LC048_13175).
3. (R)-4'-Phosphopantothenoyl-L-cysteine => Pantetheine 4'-phosphate. (R)-4'-Phosphopantothenoyl-L-cysteine <=> Pantetheine 4'-phosphate + CO2 (R03269, EC 4.1.1.36). Catalysed by phosphopantothenoylcysteine decarboxylase / phosphopantothenate---cysteine ligase: coaBC.
4. Pantetheine 4'-phosphate <=> Dephospho-CoA. ATP + Pantetheine 4'-phosphate <=> Diphosphate + Dephospho-CoA (R03035, EC 2.7.7.3). Catalysed by pantetheine-phosphate adenylyltransferase: coaD (LC048_13815).
5. Dephospho-CoA => CoA. ATP + Dephospho-CoA <=> ADP + CoA (R00130, EC 2.7.1.24). Catalysed by dephospho-CoA kinase: coaE (LC048_03880).

## Further reactions
  3-Aminopropanal => beta-Alanine. 3-Aminopropanal + NAD+ + H2O <=> beta-Alanine + NADH + H+ (R00904, EC 1.2.1.3). Catalysed by aldehyde dehydrogenase (NAD+): LC048_10885, LC048_12280.
  CoA + Apo-[acyl-carrier protein] => Acyl-carrier protein + Adenosine 3',5'-bisphosphate. CoA + Apo-[acyl-carrier protein] <=> Adenosine 3',5'-bisphosphate + Acyl-carrier protein (R01625, EC 2.7.8.7). Catalysed by holo-[acyl-carrier protein] synthase: acpS (LC048_21820).
  Pyruvate => (S)-2-Acetolactate. (S)-2-Acetolactate + CO2 <=> 2 Pyruvate (R00226, EC 2.2.1.6). Catalysed by acetolactate synthase I/II/III large subunit: ilvB (LC048_04200), LC048_11555.
  (S)-2-Acetolactate => (R)-2,3-Dihydroxy-3-methylbutanoate. (R)-2,3-Dihydroxy-3-methylbutanoate + NADP+ <=> (S)-2-Acetolactate + NADPH + H+ (R04439, EC 1.1.1.86). Catalysed by ketol-acid reductoisomerase: ilvC (LC048_04210).
  (R)-2,3-Dihydroxy-3-methylbutanoate => 3-Methyl-2-oxobutanoic acid. (R)-2,3-Dihydroxy-3-methylbutanoate <=> 3-Methyl-2-oxobutanoic acid + H2O (R04441, EC 4.2.1.9). Catalysed by dihydroxy-acid dehydratase: ilvD (LC048_07000).
  Pantetheine => Pantetheine 4'-phosphate. ATP + Pantetheine <=> ADP + Pantetheine 4'-phosphate (R02971, EC 2.7.1.33). Catalysed by type III pantothenate kinase: LC048_22605; type II pantothenate kinase: coaW.
  N-((R)-Pantothenoyl)-L-cysteine => (R)-4'-Phosphopantothenoyl-L-cysteine. ATP + N-((R)-Pantothenoyl)-L-cysteine <=> ADP + (R)-4'-Phosphopantothenoyl-L-cysteine (R04391, EC 2.7.1.33). Catalysed by type III pantothenate kinase: LC048_22605; type II pantothenate kinase: coaW.

## Modules complete in this genome
  Pantothenate biosynthesis, valine/L-aspartate => pantothenate (M00119)
  Coenzyme A biosynthesis, pantothenate => CoA (M00120)
